Carbohydrate metabolism > nucleotide sugar biosynthesis > UDP-D-glucuronic acid biosynthesis > myo-inositol oxidation pathway (MIOP) > multifunctional UDP-monosaccharide pyrophosphorylase
Utricularia gibba, MapMan bin assignment (PLAZA 5.0)

Identifier: 3.13.3.2.3
Parent bin: Carbohydrate metabolism > nucleotide sugar biosynthesis > UDP-D-glucuronic acid biosynthesis > myo-inositol oxidation pathway (MIOP)

Genes assigned to this bin (1):
- unitig_748.g7692
